Organism: Mus musculus
Source: Rat Genome Database disease ontology annotations
Evidence codes: ISO sequence orthology

Genes annotated directly (1):
- Unc45a (unc-45 myosin chaperone A): ISO from ClinVar PMID:25741868

Disease: Aagenaes syndrome
A syndrome that is characterized by congenital hypoplasia of lymph vessels, which causes lymphedema of the legs and recurrent cholestasis in infancy, and slow progress to hepatic cirrhosis and giant cell hepatitis with fibrosis of the portal tracts.
Identifier: DOID:6691
Synonyms: CHLS; cholestasis-edema syndrome, Norwegian type; Cholestasis lymphedema syndrome; LCS; LCS1
Parent terms: is a cholestasis; is a syndrome; is a lymphedema
